Organism: Brassica rapa
Source: PlantRegMap

Genes with the motif in their promoter (622):
LOC103249153 LOC103827608 LOC103827643 LOC103827769 LOC103827918 LOC103828023 LOC103828097 LOC103828129 LOC103828147 LOC103828210 LOC103828258 LOC103828259 LOC103828520 LOC103828578 LOC103828783 LOC103828954 LOC103829000 LOC103829178 LOC103829179 LOC103829197 LOC103829377 LOC103829426 LOC103829647 LOC103829739 LOC103829932
LOC103830010 LOC103830030 LOC103830107 LOC103830151 LOC103830228 LOC103830326 LOC103830366 LOC103830667 LOC103830827 LOC103830870 LOC103830873 LOC103831150 LOC103831152 LOC103831195 LOC103831204 LOC103831230 LOC103831287 LOC103831314 LOC103831356 LOC103831390 LOC103831436 LOC103831575 LOC103831671 LOC103831800 LOC103831855
LOC103832016 LOC103832088 LOC103832151 LOC103832155 LOC103832354 LOC103832411 LOC103832417 LOC103832508 LOC103832548 LOC103832598 LOC103832616 LOC103832617 LOC103832643 LOC103832647 LOC103832757 LOC103832766 LOC103832768 LOC103832789 LOC103832808 LOC103832896 LOC103832937 LOC103832947 LOC103833093 LOC103833175 LOC103833316
LOC103833446 LOC103833528 LOC103833681 LOC103833731 LOC103833751 LOC103833946 LOC103833949 LOC103833971 LOC103834019 LOC103834066 LOC103834100 LOC103834221 LOC103834239 LOC103834272 LOC103834560 LOC103834877 LOC103835013 LOC103835103 LOC103835108 LOC103835151 LOC103835208 LOC103835268 LOC103835751 LOC103835783 LOC103835789
LOC103835804 LOC103835840 LOC103835989 LOC103836021 LOC103836029 LOC103836162 LOC103836438 LOC103836481 LOC103836578 LOC103836929 LOC103837066 LOC103837072 LOC103837316 LOC103837324 LOC103837331 LOC103837434 LOC103837450 LOC103837517 LOC103837521 LOC103837522 LOC103837627 LOC103837651 LOC103837656 LOC103837657 LOC103837684
LOC103837711 LOC103837722 LOC103837893 LOC103837896 LOC103838131 LOC103838233 LOC103838371 LOC103838423 LOC103838679 LOC103838744 LOC103838838 LOC103838863 LOC103839090 LOC103839183 LOC103839229 LOC103839288 LOC103839430 LOC103839502 LOC103839628 LOC103840035 LOC103840079 LOC103840107 LOC103840152 LOC103840171 LOC103840182
LOC103840218 LOC103840440 LOC103840445 LOC103840493 LOC103840527 LOC103840615 LOC103840887 LOC103841139 LOC103841143 LOC103841144 LOC103841149 LOC103841189 LOC103841269 LOC103841389 LOC103841428 LOC103841483 LOC103841502 LOC103841546 LOC103841550 LOC103841619 LOC103841653 LOC103841711 LOC103841712 LOC103841797 LOC103841798
LOC103841973 LOC103841990 LOC103842016 LOC103842057 LOC103842148 LOC103842266 LOC103842362 LOC103842436 LOC103842437 LOC103842787 LOC103842792 LOC103842880 LOC103842901 LOC103842903 LOC103842981 LOC103842992 LOC103843051 LOC103843178 LOC103843179 LOC103843317 LOC103843328 LOC103843332 LOC103843411 LOC103843532 LOC103843552
LOC103843790 LOC103843872 LOC103843890 LOC103843935 LOC103844058 LOC103844097 LOC103844125 LOC103844302 LOC103844347 LOC103844350 LOC103844372 LOC103844411 LOC103844528 LOC103844532 LOC103844711 LOC103844712 LOC103844801 LOC103844961 LOC103845083 LOC103845173 LOC103845210 LOC103845301 LOC103845329 LOC103845330 LOC103845418
LOC103845427 LOC103845428 LOC103845666 LOC103845857 LOC103845884 LOC103846119 LOC103846195 LOC103846222 LOC103846286 LOC103846871 LOC103846876 LOC103846975 LOC103847085 LOC103847086 LOC103847119 LOC103847122 LOC103847123 LOC103847135 LOC103847254 LOC103847272 LOC103847274 LOC103847385 LOC103847397 LOC103847406 LOC103847427
LOC103847474 LOC103847651 LOC103847715 LOC103847933 LOC103848015 LOC103848054 LOC103848107 LOC103848165 LOC103848372 LOC103848394 LOC103848436 LOC103848459 LOC103848552 LOC103848596 LOC103848632 LOC103848755 LOC103848782 LOC103848787 LOC103848824 LOC103848841 LOC103848886 LOC103848905 LOC103848966 LOC103848977 LOC103849006
LOC103849072 LOC103849330 LOC103849369 LOC103849458 LOC103849881 LOC103849912 LOC103850017 LOC103850023 LOC103850027 LOC103850206 LOC103850375 LOC103850572 LOC103850575 LOC103850737 LOC103850739 LOC103850908 LOC103850932 LOC103850934 LOC103851043 LOC103851107 LOC103851212 LOC103851248 LOC103851517 LOC103851524 LOC103851526
LOC103851592 LOC103851699 LOC103851763 LOC103851867 LOC103852150 LOC103852446 LOC103852708 LOC103852792 LOC103852818 LOC103852846 LOC103852850 LOC103852851 LOC103853331 LOC103853395 LOC103853404 LOC103853587 LOC103853615 LOC103853845 LOC103853863 LOC103854092 LOC103854131 LOC103854163 LOC103854327 LOC103854346 LOC103854391
LOC103854419 LOC103854500 LOC103854615 LOC103854681 LOC103854683 LOC103854692 LOC103854872 LOC103854957 LOC103854964 LOC103855108 LOC103855151 LOC103855154 LOC103855179 LOC103855378 LOC103855410 LOC103855563 LOC103855579 LOC103855624 LOC103855833 LOC103855886 LOC103855981 LOC103856069 LOC103856119 LOC103856192 LOC103856330
LOC103856392 LOC103856410 LOC103856629 LOC103856961 LOC103857026 LOC103857030 LOC103857135 LOC103857219 LOC103857220 LOC103857374 LOC103857384 LOC103857544 LOC103857594 LOC103857599 LOC103857633 LOC103857674 LOC103857731 LOC103857741 LOC103857944 LOC103858010 LOC103858025 LOC103858075 LOC103858220 LOC103858354 LOC103858441
LOC103858479 LOC103858488 LOC103858512 LOC103858619 LOC103858856 LOC103858865 LOC103858866 LOC103858906 LOC103859113 LOC103859124 LOC103859190 LOC103859343 LOC103859398 LOC103859417 LOC103859431 LOC103859458 LOC103859501 LOC103859623 LOC103859746 LOC103859811 LOC103859876 LOC103860163 LOC103860302 LOC103860531 LOC103860798
LOC103860944 LOC103860981 LOC103860985 LOC103861248 LOC103861255 LOC103861289 LOC103861315 LOC103861346 LOC103861350 LOC103861425 LOC103861445 LOC103861466 LOC103861551 LOC103861569 LOC103861583 LOC103861605 LOC103861634 LOC103861638 LOC103861748 LOC103861751 LOC103861782 LOC103861904 LOC103862048 LOC103862110 LOC103862123
LOC103862143 LOC103862414 LOC103862497 LOC103862524 LOC103862597 LOC103862630 LOC103862676 LOC103862708 LOC103862709 LOC103862785 LOC103862795 LOC103862910 LOC103863106 LOC103863224 LOC103863256 LOC103863306 LOC103863494 LOC103863636 LOC103863727 LOC103863783 LOC103863810 LOC103863927 LOC103864010 LOC103864194 LOC103864257
LOC103864287 LOC103864333 LOC103864380 LOC103864420 LOC103864472 LOC103864571 LOC103864573 LOC103864609 LOC103864632 LOC103864742 LOC103864814 LOC103864936 LOC103864968 LOC103865168 LOC103865209 LOC103865285 LOC103865351 LOC103865359 LOC103865394 LOC103865432 LOC103865488 LOC103865671 LOC103865696 LOC103865725 LOC103865831
LOC103866093 LOC103866171 LOC103866193 LOC103866238 LOC103866240 LOC103866259 LOC103866263 LOC103866401 LOC103866489 LOC103866606 LOC103866620 LOC103866662 LOC103866863 LOC103866868 LOC103867102 LOC103867156 LOC103867176 LOC103867386 LOC103867556 LOC103867569 LOC103867714 LOC103867741 LOC103867745 LOC103867752 LOC103867864
LOC103867907 LOC103868082 LOC103868142 LOC103868181 LOC103868206 LOC103868301 LOC103868332 LOC103868340 LOC103868366 LOC103868419 LOC103868439 LOC103868516 LOC103868560 LOC103868647 LOC103868697 LOC103868751 LOC103868789 LOC103868823 LOC103868913 LOC103868962 LOC103868963 LOC103868993 LOC103869089 LOC103869180 LOC103869228
LOC103869331 LOC103869482 LOC103869581 LOC103869774 LOC103869813 LOC103869848 LOC103870006 LOC103870037 LOC103870060 LOC103870062 LOC103870163 LOC103870185 LOC103870191 LOC103870360 LOC103870420 LOC103870440 LOC103870443 LOC103870445 LOC103870450 LOC103870490 LOC103870553 LOC103870629 LOC103870645 LOC103870668 LOC103870716
LOC103870770 LOC103870790 LOC103870901 LOC103870915 LOC103871084 LOC103871175 LOC103871177 LOC103871184 LOC103871228 LOC103871275 LOC103871306 LOC103871309 LOC103871404 LOC103871405 LOC103871489 LOC103871507 LOC103871553 LOC103871576 LOC103871717 LOC103871861 LOC103871925 LOC103872104 LOC103872254 LOC103872312 LOC103872535
LOC103872579 LOC103872642 LOC103872852 LOC103872857 LOC103872913 LOC103872933 LOC103873161 LOC103873458 LOC103873603 LOC103873606 LOC103873685 LOC103873787 LOC103873908 LOC103873942 LOC103874163 LOC103874346 LOC103874367 LOC103874368 LOC103874399 LOC103874493 LOC103874494 LOC103874542 LOC103874565 LOC103874574 LOC103874640
LOC103874644 LOC103874647 LOC103874667 LOC103874679 LOC103874819 LOC103874830 LOC103875219 LOC103875246 LOC103875262 LOC103875293 LOC103875405 TRNAE-UUC TRNAF-GAA TRNAG-CCC TRNAG-GCC TRNAI-AAU TRNAK-CUU TRNAL-UAG TRNAQ-UUG TRNAS-UGA TRNAT-CGU TRNAY-GUA

Regulon: LOC103836112 targets
